L-proline biosynthesis in Psychroflexus halocasei

Class: Amino-acid biosynthesis. Proteins placed by automatic annotation (unreviewed entries).

Sub-pathway: L-glutamate 5-semialdehyde from L-glutamate
Step 1 of 2: glutamate 5-kinase (EC 2.7.2.11). Genes: proB (SAMN05421540_102292, A0A1H3X987)
  L-glutamate + ATP = L-glutamyl 5-phosphate + ADP [RHEA:14877]
Step 2 of 2: glutamate-5-semialdehyde dehydrogenase (EC 1.2.1.41). Genes: proA (SAMN05421540_102293, A0A1H3X986)
  L-glutamate 5-semialdehyde + phosphate + NADP(+) = L-glutamyl 5-phosphate + NADPH + H(+) [RHEA:19541]

Sub-pathway: L-proline from L-glutamate 5-semialdehyde
Step 1 of 1: pyrroline-5-carboxylate reductase (EC 1.5.1.2). Genes: proC (SAMN05421540_102291, A0A1H3XBA0)
  L-proline + NADP(+) = (S)-1-pyrroline-5-carboxylate + NADPH + 2 H(+) [RHEA:14109]
  L-proline + NAD(+) = (S)-1-pyrroline-5-carboxylate + NADH + 2 H(+) [RHEA:14105]
